Acetyl-CoA biosynthesis in Georgenia ruanii

Class: Metabolic intermediate biosynthesis. Proteins placed by automatic annotation (unreviewed entries).

Sub-pathway: acetyl-CoA from acetate
Step 1 of 2: acetate kinase (EC 2.7.2.1). Genes: ackA (GB882_02065, A0A7J9US56)
  acetate + ATP = acetyl phosphate + ADP [RHEA:11352]
Step 2 of 2: phosphate acetyltransferase (EC 2.3.1.8). Genes: GB882_02060 (A0A7J9US34)
  acetyl-CoA + phosphate = acetyl phosphate + CoA [RHEA:19521]
